[NiFe] hydrogenase maturation in Thermococcus paralvinellae

Class: Protein modification. Proteins placed by automatic annotation (unreviewed entries).

Member. Genes: TES1_1378 (W0I3U8)
  C-terminal L-cysteinyl-[HypE protein] + carbamoyl phosphate + ATP + H2O = C-terminal S-carboxamide-L-cysteinyl-[HypE protein] + AMP + phosphate + diphosphate + H(+) [RHEA:55636]
